Organism: Cenchrus purpureus
Source: MapMan bin assignment (PLAZA 5.0)

Genes assigned to this bin (2):
- GWHGAORA029655
- GWHGAORA056854

MapMan bin: Protein homeostasis > ubiquitin-proteasome system > N-degron pathways > Pro/N-degron pathway > GID ubiquitination complex > ubiquitin ligase component GID2
Identifier: 19.2.1.3.1.2
Parent bin: Protein homeostasis > ubiquitin-proteasome system > N-degron pathways > Pro/N-degron pathway > GID ubiquitination complex
